Vitamin B6 metabolism in Lactobacillus pontis DSM 8475
Subsystem of AGORA2 Lactobacillus pontis DSM 8475, a genome-scale metabolic model of Lactobacillus pontis DSM 8475, version 2.01. It holds 5 reactions and 2 genes.
Reactions are grouped by the subsystem they have in other AGORA2 strains.

1. Erythrose 4-phosphate dehydrogenase (E4PD), EC 1.2.1.72
   D-Erythrose 4-phosphate + Water + Nicotinamide adenine dinucleotide <-> 4-Phospho-D-erythronate + 2 proton + Nicotinamide adenine dinucleotide - reduced  (cytoplasm)
   Genes: FD34_RS03805
   MetaNetX MNXR1822

2. Pyridoxine 5-Phosphate Oxidase (PDX5PO), EC 1.4.3.5
   O2 + Pyridoxine 5-phosphate -> Hydrogen peroxide + Pyridoxal 5-phosphate  (cytoplasm)
   Genes: FD34_RS04075
   MetaNetX MNXR4138

3. pyridoxine 5-phosphate oxidase (anaerboic (PDX5PO2), EC 1.4.3.5
   Nicotinamide adenine dinucleotide + Pyridoxine 5-phosphate -> proton + Nicotinamide adenine dinucleotide - reduced + Pyridoxal 5-phosphate  (cytoplasm)

4. Pyridoxine biosynthesis glutamine amidotransferase (PLPS), EC 2.4.2.-
   Glyceraldehyde 3-phosphate + L-glutamine + D-ribulose 5-phosphate(2-) -> L-glutamate + 3 Water + proton + hydrogenphosphate + Pyridoxal 5-phosphate  (cytoplasm)
   MetaNetX MNXR79873

5. Pyridoxamine 5-Phosphate Oxidase (PYAM5POr), EC 1.4.3.5
   Water + O2 + Pyridoxamine 5-phosphate -> Hydrogen peroxide + Ammonium + Pyridoxal 5-phosphate  (cytoplasm)
   Genes: FD34_RS04075
   MetaNetX MNXR84084